Ribosome biogenesis in eukaryotes - Yarrowia lipolytica
KEGG pathway yli03008
Organism: Yarrowia lipolytica (Eukaryotes > Fungi > Ascomycetes > Dipodascomycetes)
Derived from the reference map by orthology, which does not show that the pathway is active here.
Class: Genetic Information Processing > Translation

Ribosomes are the cellular factories responsible for making proteins. In eukaryotes, ribosome biogenesis involves the production and correct assembly of four rRNAs and about 80 ribosomal proteins. It requires hundreds of factors not present in the mature particle. In the absence of these proteins, ribosome biogenesis is stalled and cell growth is terminated even under optimal growth conditions. The primary pre-rRNA transcript is assembled into the 90S pre-ribosome, which contains both 40S and 60S assembly factors. Within this complex, the pre-rRNA is cleaved. pre-60S ribosomes are subjected to several sequential processing steps in the nucleoplasm involving numerous assembly intermediates before it is exported to the cytoplasm and matured into the 60S ribosomal subunit. The pre-40S ribosome is matured to the small ribosomal subunit in the cytoplasm by cleavage.

## Genes
- YALI0E20867g: YALI0E20867p [K03115]
- YALI0E20955g: YALI0E20955p [K03115]
- YALI0B18700g: YALI0B18700p [K03097; EC 2.7.11.1]
- YALI0D16863g: YALI0D16863p [K03097; EC 2.7.11.1]
- YALI0E31625g: YALI0E31625p [K14544]
- YALI0C13596g: YALI0C13596p [K14545]
- YALI0E16280g: YALI0E16280p [K14546]
- YALI0F22759g: YALI0F22759p [K14547]
- YALI0F08657g: YALI0F08657p [K14548]
- YALI0E01628g: YALI0E01628p [K14549]
- YALI0E29506g: YALI0E29506p [K14550]
- YALI0B04862g: YALI0B04862p [K14552]
- YALI0F31471g: YALI0F31471p [K14553]
- YALI0B13442g: YALI0B13442p [K14554]
- YALI0E32043g: YALI0E32043p [K14555]
- YALI0C00913g: YALI0C00913p [K14556]
- YALI0F14377g: YALI0F14377p [K14557]
- YALI0B01078g: YALI0B01078p [K14558]
- YALI0B10065g: YALI0B10065p [K14559]
- YALI0F17380g: YALI0F17380p [K14560]
- YALI0D23859g: YALI0D23859p [K14561]
- YALI0C15873g: rRNA methyltransferase NOP1 [K14563; EC 2.1.1.-]
- YALI0D17116g: YALI0D17116p [K14564]
- YALI0B00946g: YALI0B00946p [K14565]
- YALI0F24497g: small nucleolar ribonucleoprotein SNU13 [K12845]
- YALI0E13486g: YALI0E13486p [K11131; EC 5.4.99.-]
- YALI0F20768g: YALI0F20768p [K11129]
- YALI0C24057g: YALI0C24057p [K11128]
- YALI0C00693g: YALI0C00693p [K11130]
- YALI0E23386g: YALI0E23386p [K14566]
- YALI0D13464g: YALI0D13464p [K14567]
- YALI0C11429g: YALI0C11429p [K03685; EC 3.1.26.3]
- YALI0E01496g: YALI0E01496p [K14568; EC 2.1.1.260]
- YALI0C21846g: YALI0C21846p [K14569]
- YALI0B14751g: YALI0B14751p [K14521; EC 2.3.1.-]
- YALI0A05555g: YALI0A05555p [K11108]
- YALI0E29007g: YALI0E29007p [K01164; EC 3.1.26.5]
- YALI0F07447g: YALI0F07447p [K14522; EC 3.1.26.5]
- YALI0C03784g: YALI0C03784p [K03538; EC 3.1.26.5]
- YALI0B04752g: YALI0B04752p [K03537; EC 3.1.26.5]
- YALI0A02178g: YALI0A02178p [K14526; EC 3.1.26.5]
- YALI0F13068g: YALI0F13068p [K14528; EC 3.1.26.5]
- YALI0E26587g: YALI0E26587p [K03539; EC 3.1.26.5]
- YALI0D03355g: YALI0D03355p [K14531]
- YALI0E04741g: YALI0E04741p [K14532]
- YALI0E00858g: YALI0E00858p [K14530; EC 3.1.26.5]
- YALI0B15400g: YALI0B15400p [K14570; EC 3.1.-.-]
- YALI0B07689g: YALI0B07689p [K14570; EC 3.1.-.-]
- YALI0E26939g: YALI0E26939p [K13288; EC 3.1.-.-]
- YALI0C23144g: YALI0C23144p [K12618; EC 3.1.13.-]
- YALI0D13750g: YALI0D13750p [K12619; EC 3.1.13.-]
- YALI0B00990g: YALI0B00990p [K06943]
- YALI0F28083g: YALI0F28083p [K14537]
- YALI0F21725g: YALI0F21725p [K14538]
- YALI0F21329g: YALI0F21329p [K14571]
- YALI0B08338g: YALI0B08338p [K14572]
- YALI0A03509g: YALI0A03509p [K14573]
- YALI0F15829g: YALI0F15829p [K11883]
- YALI0F08305g: YALI0F08305p [K14758; EC 2.7.11.1]
- YALI0F04730g: YALI0F04730p [K07936]
- YALI0F10098g: YALI0F10098p [K14290]
- YALI0F08151g: 60S ribosomal export protein NMD3 [K07562]
- YALI0B10021g: YALI0B10021p [K07562]
- YALI0A18007g: YALI0A18007p [K14284]
- YALI0B11132g: YALI0B11132p [K14285]
- YALI0E27940g: YALI0E27940p [K03264]
- YALI0F25267g: YALI0F25267p [K14574]
- YALI0D16291g: YALI0D16291p [K14536; EC 3.6.5.-]
- YALI0C21956g: YALI0C21956p [K14539; EC 3.6.1.-]
- YALI0E06655g: YALI0E06655p [K14575]
- YALI0B22946g: YALI0B22946p [K18532; EC 2.7.4.3]
- YALI0C22385g: YALI0C22385p [K07178; EC 2.7.11.1]
- YALI0F31383g: YALI0F31383p [K07179; EC 2.7.11.1]
- YALI0A00792r: 5S ribosomal RNA [K01981]
- YALI0A03916r: 5S ribosomal RNA [K01981]
- YALI0A04202r: 5S ribosomal RNA [K01981]
- YALI0A04576r: 5S ribosomal RNA [K01981]
- YALI0A06226r: 5S ribosomal RNA [K01981]
- YALI0A06644r: 5S ribosomal RNA [K01981]
- YALI0A06754r: 5S ribosomal RNA [K01981]
- YALI0A07260r: 5S ribosomal RNA [K01981]
- YALI0A08206r: 5S ribosomal RNA [K01981]
- YALI0A10505r: 5S ribosomal RNA [K01981]
- YALI0A10890r: 5S ribosomal RNA [K01981]
- YALI0A12452r: 5S ribosomal RNA [K01981]
- YALI0A12782r: 5S ribosomal RNA [K01981]
- YALI0A13002r: 5S ribosomal RNA [K01981]
- YALI0A13431r: 5S ribosomal RNA [K01981]
- YALI0A14894r: 5S ribosomal RNA [K01981]
- YALI0A15334r: 5S ribosomal RNA [K01981]
- YALI0A16126r: 5S ribosomal RNA [K01981]
- YALI0A16599r: 5S ribosomal RNA [K01981]
- YALI0A17974r: 5S ribosomal RNA [K01981]
- YALI0A18073r: 5S ribosomal RNA [K01981]
- YALI0B00352r: 5S ribosomal RNA [K01981]
- YALI0B04686r: 5S ribosomal RNA [K01981]
- YALI0B07128r: 5S ribosomal RNA [K01981]
- YALI0B08349r: 5S ribosomal RNA [K01981]
- YALI0B09108r: 5S ribosomal RNA [K01981]
- YALI0B09984r: 5S ribosomal RNA [K01981]
- YALI0B13035r: 5S ribosomal RNA [K01981]
- YALI0B17567r: 5S ribosomal RNA [K01981]
- YALI0B18821r: 5S ribosomal RNA [K01981]
- YALI0B19987r: 5S ribosomal RNA [K01981]
- YALI0B20515r: 5S ribosomal RNA [K01981]
- YALI0B21725r: 5S ribosomal RNA [K01981]
- YALI0B23485r: 5S ribosomal RNA [K01981]
- YALI0C00099r: 5S ribosomal RNA [K01981]
- YALI0C01815r: 5S ribosomal RNA [K01981]
- YALI0C03124r: 5S ribosomal RNA [K01981]
- YALI0C04763r: 5S ribosomal RNA [K01981]
- YALI0C05313r: 5S ribosomal RNA [K01981]
- YALI0C05544r: 5S ribosomal RNA [K01981]
- YALI0C06688r: 5S ribosomal RNA [K01981]
- YALI0C07227r: 5S ribosomal RNA [K01981]
- YALI0C08998r: 5S ribosomal RNA [K01981]
- YALI0C09064r: 5S ribosomal RNA [K01981]
- YALI0C09405r: 5S ribosomal RNA [K01981]
- YALI0C10219r: 5S ribosomal RNA [K01981]
- YALI0C10384r: 5S ribosomal RNA [K01981]
- YALI0C10637r: 5S ribosomal RNA [K01981]
- YALI0C11198r: 5S ribosomal RNA [K01981]
- YALI0C12309r: 5S ribosomal RNA [K01981]
- YALI0C13717r: 5S ribosomal RNA [K01981]
- YALI0C17622r: 5S ribosomal RNA [K01981]
- YALI0C18832r: 5S ribosomal RNA [K01981]
- YALI0C19536r: 5S ribosomal RNA [K01981]
- YALI0C20834r: 5S ribosomal RNA [K01981]
- YALI0C20922r: 5S ribosomal RNA [K01981]
- YALI0C21571r: 5S ribosomal RNA [K01981]
- YALI0C22803r: 5S ribosomal RNA [K01981]
- YALI0C24442r: 5S ribosomal RNA [K01981]
- YALI0D00099r: 5S ribosomal RNA [K01981]
- YALI0D04840r: 5S ribosomal RNA [K01981]
- YALI0D05445r: 5S ribosomal RNA [K01981]
- YALI0D08811r: 5S ribosomal RNA [K01981]
- YALI0D09581r: 5S ribosomal RNA [K01981]
- YALI0D10215r: 5S ribosomal RNA [K01981]
- YALI0D10340r: 5S ribosomal RNA [K01981]
- YALI0D10626r: 5S ribosomal RNA [K01981]
- YALI0D16280r: 5S ribosomal RNA [K01981]
- YALI0D21197r: 5S ribosomal RNA [K01981]
- YALI0D26026r: 5S ribosomal RNA [K01981]
- YALI0E00374r: 5S RNA [K01981]
- YALI0E07348r: 5S RNA [K01981]
- YALI0E07755r: 5S RNA [K01981]
- YALI0E08107r: 5S RNA [K01981]
- YALI0E11506r: 5S RNA [K01981]
- YALI0E12815r: 5S RNA [K01981]
- YALI0E14245r: 5S RNA [K01981]
- YALI0E19173r: 5S RNA [K01981]
- YALI0E19844r: 5S RNA [K01981]
- YALI0E23485r: 5S RNA [K01981]
- YALI0E24112r: 5S RNA [K01981]
- YALI0E26400r: 5S RNA [K01981]
- YALI0E27318r: 5S RNA [K01981]
- YALI0E29821r: 5S RNA [K01981]
- YALI0E30250r: 5S RNA [K01981]
- YALI0E30459r: 5S RNA [K01981]
- YALI0F00099r: 5S ribosomal RNA [K01981]
- YALI0F01177r: 5S ribosomal RNA [K01981]
- YALI0F05357r: 5S ribosomal RNA [K01981]
- YALI0F06523r: 5S ribosomal RNA [K01981]
- YALI0F07205r: 5S ribosomal RNA [K01981]
- YALI0F08158r: 5S ribosomal RNA [K01981]
- YALI0F09889r: 5S ribosomal RNA [K01981]
- YALI0F10593r: 5S ribosomal RNA [K01981]
- YALI0F12518r: 5S ribosomal RNA [K01981]
- YALI0F13970r: 5S ribosomal RNA [K01981]
- YALI0F15686r: 5S ribosomal RNA [K01981]
- YALI0F15796r: 5S ribosomal RNA [K01981]
- YALI0F16452r: 5S ribosomal RNA [K01981]
- YALI0F16720r: 5S ribosomal RNA [K01981]
- YALI0F16885r: 5S ribosomal RNA [K01981]
- YALI0F18051r: 5S ribosomal RNA [K01981]
- YALI0F19954r: 5S ribosomal RNA [K01981]
- YALI0F23892r: 5S ribosomal RNA [K01981]
- YALI0F25938r: 5S ribosomal RNA [K01981]
- YALI0F26730r: 5S ribosomal RNA [K01981]
- YALI0F26950r: 5S ribosomal RNA [K01981]
- YALI0F01419r: 5S ribosomal RNA [K01981]
- YALI0B14938r: 5S ribosomal RNA [K01981]
- YALI0D05660r: 5S ribosomal RNA [K01981]
- YALI0D19305r: 5S ribosomal RNA [K01981]
- YALI0A08961r: 5S ribosomal RNA [K01981]
- YALI0D23760r: 5S ribosomal RNA [K01981]
- YALI0A08902r: 5S ribosomal RNA [K01981]
- SNR17 (YALI0E31947r): U3 RNA [K14483]
- SNR17 (YALI0F23873r): U3 RNA [K14483]
- SNR17 (YALI0E01422r): U3 RNA [K14483]
